Pathway: Starch and sucrose metabolism - Erwinia tracheiphila
KEGG pathway etp00500
Organism: Erwinia tracheiphila (Prokaryotes > Bacteria > Enterobacteria > Erwinia)
The steps and any description are KEGG's general ones. This genome's genes are matched to them by orthology.
Only part of this genome's gene assignments is listed here.
Class: Metabolism > Carbohydrate metabolism

[Reactions]
- D-Glucose 1-phosphate => UDP-glucose. UTP + D-Glucose 1-phosphate <=> Diphosphate + UDP-glucose (R00289, EC 2.7.7.9). Catalysed by UTP--glucose-1-phosphate uridylyltransferase: galU (LU633_12150), galF (LU633_16570).
- D-Glucose 1-phosphate <=> D-Glucose 6-phosphate (R08639, EC 5.4.2.2). Catalysed by phosphoglucomutase: pgm (LU633_08900).
- D-Glucose 1-phosphate => CDP-glucose. CTP + D-Glucose 1-phosphate <=> Diphosphate + CDP-glucose (R00956, EC 2.7.7.33). Catalysed by glucose-1-phosphate cytidylyltransferase: rfbF (LU633_11070).
- D-Glucose => D-Glucose 6-phosphate. ATP + D-Glucose <=> ADP + D-Glucose 6-phosphate (R00299, EC 2.7.1.2). Catalysed by glucokinase: glk (LU633_19615); glucokinase: LU633_01305.
- alpha,alpha-Trehalose => D-Glucose. alpha,alpha-Trehalose + H2O <=> 2 D-Glucose (R00010, EC 3.2.1.28). Catalysed by alpha,alpha-trehalase: treA (LU633_10690).
- D-Glucose 6-phosphate <=> D-Fructose 6-phosphate (R00771, EC 5.3.1.9). Catalysed by glucose-6-phosphate isomerase: pgi (LU633_24595).
- UDP-glucose + D-Glucose 6-phosphate => alpha,alpha'-Trehalose 6-phosphate. UDP-glucose + alpha-D-Glucose 6-phosphate <=> UDP + alpha,alpha'-Trehalose 6-phosphate (R02737, EC 2.4.1.15). Catalysed by trehalose 6-phosphate synthase: LU633_04060, otsA (LU633_11250).
- alpha,alpha'-Trehalose 6-phosphate => D-Glucose + D-Glucose 6-phosphate. H2O + alpha,alpha'-Trehalose 6-phosphate <=> D-Glucose + D-Glucose 6-phosphate (R00837, EC 3.2.1.93). Catalysed by trehalose-6-phosphate hydrolase: LU633_04005.
- alpha,alpha'-Trehalose 6-phosphate => alpha,alpha-Trehalose. alpha,alpha'-Trehalose 6-phosphate + H2O <=> alpha,alpha-Trehalose + Orthophosphate (R02778, EC 3.1.3.12). Catalysed by trehalose 6-phosphate phosphatase: otsB (LU633_11245).
- alpha,alpha-Trehalose => alpha,alpha'-Trehalose 6-phosphate. alpha,alpha-Trehalose + Protein N(pi)-phospho-L-histidine <=> alpha,alpha'-Trehalose 6-phosphate + Protein histidine (R02780, EC 2.7.1.201). Catalysed by sugar PTS system EIIA component: crr (LU633_18090).
- Cellobiose => D-Glucose. Cellobiose + H2O <=> 2 D-Glucose (R00306, EC 3.2.1.21). Catalysed by beta-glucosidase: bglX (LU633_16150).
- 6-Phospho-beta-D-glucosyl-(1,4)-D-glucose => D-Glucose 6-phosphate + D-Glucose. 6-Phospho-beta-D-glucosyl-(1,4)-D-glucose + H2O <=> D-Glucose + D-Glucose 6-phosphate (R00839, EC 3.2.1.86). Catalysed by 6-phospho-beta-glucosidase: ascB (LU633_12855), LU633_16895, LU633_18820.
- Cellulose => Cellodextrin. Cellulose + H2O <=> Cellulose + Cellodextrin (R11307, EC 3.2.1.4). Catalysed by endoglucanase: LU633_00505.
- Cellodextrin => Cellobiose + D-Glucose. Cellodextrin + (n-2) H2O <=> (n-2) D-Glucose + Cellobiose (R02887, EC 3.2.1.21). Catalysed by beta-glucosidase: bglX.
- Cellodextrin <=> Cellobiose (R11308, EC 3.2.1.4). Catalysed by endoglucanase: LU633_00505.
- Maltose => Maltose 6'-phosphate. Protein N(pi)-phospho-L-histidine + Maltose <=> Protein histidine + Maltose 6'-phosphate (R04111, EC 2.7.1.208). Catalysed by sugar PTS system EIIA component: crr.
- Sucrose => D-Glucose + D-Fructose. Sucrose + H2O <=> D-Fructose + D-Glucose (R00801, EC 3.2.1.26). Catalysed by beta-fructofuranosidase: LU633_20580.
- D-Fructose => D-Fructose 6-phosphate. ATP + D-Fructose <=> ADP + D-Fructose 6-phosphate (R00760, EC 2.7.1.4). Catalysed by fructokinase: LU633_20595.
- Sucrose => Sucrose 6-phosphate. Sucrose + Protein N(pi)-phospho-L-histidine <=> Sucrose 6-phosphate + Protein histidine (R00811, EC 2.7.1.211). Catalysed by sucrose PTS system EIIBCA or EIIBC component: LU633_20585.
- Sucrose 6-phosphate => D-Fructose + D-Glucose 6-phosphate. Sucrose 6-phosphate + H2O <=> D-Fructose + D-Glucose 6-phosphate (R03921, EC 3.2.1.26). Catalysed by beta-fructofuranosidase: LU633_20580.
- beta-D-Glucoside => D-Glucose. beta-D-Glucoside + H2O <=> D-Glucose + ROH (R03527, EC 3.2.1.21). Catalysed by beta-glucosidase: bglX.
